Organism: Aegilops tauschii
Source: PlantRegMap
Method: promoter scan with the factor's binding motif, no further support

Genes with the motif in their promoter (184):
EPlATAG00000000155, EPlATAG00000000567, EPlATAG00000001328, EPlATAG00000001352, EPlATAG00000002048, EPlATAG00000002103, EPlATAG00000002480, EPlATAG00000002506, EPlATAG00000002733, F775_00239, F775_00352, F775_00487, F775_00657, F775_00859, F775_00898, F775_01140, F775_01196, F775_01311, F775_01351, F775_01391, F775_01476, F775_01666, F775_01711, F775_02388, F775_02458,
F775_02487, F775_02755, F775_02759, F775_02865, F775_03293, F775_03625, F775_03918, F775_04052, F775_04320, F775_04349, F775_04870, F775_05095, F775_05196, F775_05275, F775_05368, F775_05504, F775_05569, F775_06378, F775_06435, F775_07104, F775_07110, F775_07161, F775_07478, F775_07978, F775_08016,
F775_08310, F775_09509, F775_09547, F775_09989, F775_10061, F775_10104, F775_10155, F775_10324, F775_10584, F775_10847, F775_11209, F775_11227, F775_11284, F775_11610, F775_11733, F775_11837, F775_11849, F775_11931, F775_12115, F775_12140, F775_12231, F775_12354, F775_12370, F775_12681, F775_13003,
F775_13241, F775_13245, F775_13332, F775_13589, F775_13648, F775_13881, F775_13977, F775_14003, F775_14015, F775_14753, F775_14921, F775_15276, F775_15805, F775_16165, F775_16404, F775_16500, F775_16505, F775_16573, F775_16634, F775_16645, F775_16700, F775_16965, F775_17041, F775_17322, F775_17366,
F775_17431, F775_17923, F775_18103, F775_18105, F775_18282, F775_18437, F775_18447, F775_18450, F775_19741, F775_19795, F775_19826, F775_19941, F775_20184, F775_20247, F775_20484, F775_21164, F775_21688, F775_21799, F775_21810, F775_21878, F775_21889, F775_21955, F775_22497, F775_22523, F775_22531,
F775_22730, F775_22808, F775_22823, F775_23176, F775_24655, F775_24922, F775_25158, F775_25613, F775_25746, F775_25877, F775_26811, F775_26969, F775_27008, F775_27185, F775_27439, F775_27671, F775_27918, F775_28447, F775_28617, F775_29017, F775_29022, F775_29255, F775_29396, F775_29576, F775_29686,
F775_29714, F775_29864, F775_29951, F775_30076, F775_30117, F775_30996, F775_31314, F775_31330, F775_31519, F775_32084, F775_32571, F775_32820, F775_32925, F775_33074, F775_33250, F775_33302, F775_42328, F775_42520, F775_42557, F775_42788, F775_42918, F775_43009, F775_43014, F775_43194, F775_43243,
F775_43253, F775_43587, F775_43960, F775_44053, F775_52389, F775_52435, F775_52470, F775_52575, F775_52697

Regulon: F775_29822 targets
